Organism: Rattus norvegicus (translated from human by orthology)
Evidence: text mining, prediction, high-throughput screens or automatic expansion of pathway diagrams; not curated as such by hand

Text-mined or predicted regulation:
1. Transcription factors without a cited paper, each regulates transcription of [this gene product]: A0A8I5ZMQ8, E2f4, Egr1, Esr1, Ets1, Fos, Foxa1, Gata3, Hnf4a, Tfap2c [PAZAR, DoRothEA confidence D]; A6HIJ2, Kmt2a, Nr4a1, Runx3, Stat5b, Terf1, Terf2 [ReMap, DoRothEA confidence D]; Mef2c [JASPAR, ReMap, DoRothEA confidence C]

Target: Ttc39c
Identifier: Q0VGK2
Protein name: Tetratricopeptide repeat protein 39C